Organism: Peribacillus glennii. Proteins placed by automatic annotation (unreviewed entries).

Sub-pathway: IMP from 5-formamido-1-(5-phospho-D-ribosyl)imidazole-4-carboxamide
Step 1 of 1: IMP cyclohydrolase (EC 3.5.4.10); phosphoribosylaminoimidazolecarboxamide formyltransferase (EC 2.1.2.3). Genes: purH (D0466_17035, A0A372L8W7)
  IMP + H2O = 5-formamido-1-(5-phospho-D-ribosyl)imidazole-4-carboxamide [RHEA:18445]
  (6R)-10-formyltetrahydrofolate + 5-amino-1-(5-phospho-beta-D-ribosyl)imidazole-4-carboxamide = 5-formamido-1-(5-phospho-D-ribosyl)imidazole-4-carboxamide + (6S)-5,6,7,8-tetrahydrofolate [RHEA:22192]

Sub-pathway: N(1)-(5-phospho-D-ribosyl)glycinamide from 5-phospho-alpha-D-ribose 1-diphosphate
Step 1 of 2: amidophosphoribosyltransferase (EC 2.4.2.14). Genes: purF (D0466_17050, A0A372L8Q6)
  5-phospho-beta-D-ribosylamine + L-glutamate + diphosphate = 5-phospho-alpha-D-ribose 1-diphosphate + L-glutamine + H2O [RHEA:14905]
Step 2 of 2: phosphoribosylamine--glycine ligase (EC 6.3.4.13). Genes: purD (D0466_17030, A0A372L9D7)
  5-phospho-beta-D-ribosylamine + glycine + ATP = N(1)-(5-phospho-beta-D-ribosyl)glycinamide + ADP + phosphate + H(+) [RHEA:17453]

Sub-pathway: N(2)-formyl-N(1)-(5-phospho-D-ribosyl)glycinamide from N(1)-(5-phospho-D-ribosyl)glycinamide (10-formyl THF route)
Step 1 of 1: phosphoribosylglycinamide formyltransferase 1 (EC 2.1.2.2). Genes: purN (D0466_17040, A0A372L8U8)
  N(1)-(5-phospho-beta-D-ribosyl)glycinamide + (6R)-10-formyltetrahydrofolate = N(2)-formyl-N(1)-(5-phospho-beta-D-ribosyl)glycinamide + (6S)-5,6,7,8-tetrahydrofolate + H(+) [RHEA:15053]

Sub-pathway: N(2)-formyl-N(1)-(5-phospho-D-ribosyl)glycinamide from N(1)-(5-phospho-D-ribosyl)glycinamide (formate route)
Step 1 of 1: phosphoribosylglycinamide formyltransferase 2 (EC 6.3.1.21). Genes: purT (D0466_00810, A0A372LJR4)
  N(1)-(5-phospho-beta-D-ribosyl)glycinamide + formate + ATP = N(2)-formyl-N(1)-(5-phospho-beta-D-ribosyl)glycinamide + ADP + phosphate + H(+) [RHEA:24829]

Sub-pathway: 5-amino-1-(5-phospho-D-ribosyl)imidazole from N(2)-formyl-N(1)-(5-phospho-D-ribosyl)glycinamide
Step 1 of 2: phosphoribosylformylglycinamidine synthase (EC 6.3.5.3). Genes: purL (D0466_17055, A0A372L9L9), purS (D0466_17065, A0A372LAR2)
  N(2)-formyl-N(1)-(5-phospho-beta-D-ribosyl)glycinamide + L-glutamine + ATP + H2O = 2-formamido-N(1)-(5-O-phospho-beta-D-ribosyl)acetamidine + L-glutamate + ADP + phosphate + H(+) [RHEA:17129]
Step 1 of 2: phosphoribosylformylglycinamidine synthase (EC 6.3.5.3); glutaminase (EC 3.5.1.2). Genes: purQ (D0466_17060, A0A372L8T4)
  N(2)-formyl-N(1)-(5-phospho-beta-D-ribosyl)glycinamide + L-glutamine + ATP + H2O = 2-formamido-N(1)-(5-O-phospho-beta-D-ribosyl)acetamidine + L-glutamate + ADP + phosphate + H(+) [RHEA:17129]
  L-glutamine + H2O = L-glutamate + NH4(+) [RHEA:15889]
Step 2 of 2: phosphoribosylformylglycinamidine cyclo-ligase (EC 6.3.3.1). Genes: purM (D0466_17045, A0A372L9P4)
  2-formamido-N(1)-(5-O-phospho-beta-D-ribosyl)acetamidine + ATP = 5-amino-1-(5-phospho-beta-D-ribosyl)imidazole + ADP + phosphate + H(+) [RHEA:23032]

Sub-pathway: 5-amino-1-(5-phospho-D-ribosyl)imidazole-4-carboxylate from 5-amino-1-(5-phospho-D-ribosyl)imidazole (N5-CAIR route)
Step 1 of 2: 5-(carboxyamino)imidazole ribonucleotide synthase (EC 6.3.4.18). Genes: purK (D0466_17080, A0A372L9E6)
  5-amino-1-(5-phospho-beta-D-ribosyl)imidazole + hydrogencarbonate + ATP = 5-carboxyamino-1-(5-phospho-D-ribosyl)imidazole + ADP + phosphate + 2 H(+) [RHEA:19317]
Step 2 of 2: 5-(carboxyamino)imidazole ribonucleotide mutase (EC 5.4.99.18). Genes: purE (D0466_17085, A0A372L8X5)
  5-carboxyamino-1-(5-phospho-D-ribosyl)imidazole + H(+) = 5-amino-1-(5-phospho-D-ribosyl)imidazole-4-carboxylate [RHEA:13193]

Sub-pathway: 5-amino-1-(5-phospho-D-ribosyl)imidazole-4-carboxamide from 5-amino-1-(5-phospho-D-ribosyl)imidazole-4-carboxylate
Step 1 of 2: phosphoribosylaminoimidazolesuccinocarboxamide synthase (EC 6.3.2.6). Genes: purC (D0466_17070, A0A372L8V8)
  5-amino-1-(5-phospho-D-ribosyl)imidazole-4-carboxylate + L-aspartate + ATP = (2S)-2-[5-amino-1-(5-phospho-beta-D-ribosyl)imidazole-4-carboxamido]succinate + ADP + phosphate + 2 H(+) [RHEA:22628]
Step 2 of 2: adenylosuccinate lyase (EC 4.3.2.2). Genes: D0466_17075 (A0A372L8W8)
  (2S)-2-[5-amino-1-(5-phospho-beta-D-ribosyl)imidazole-4-carboxamido]succinate = 5-amino-1-(5-phospho-beta-D-ribosyl)imidazole-4-carboxamide + fumarate [RHEA:23920]
  N(6)-(1,2-dicarboxyethyl)-AMP = fumarate + AMP [RHEA:16853]

Pathway: IMP biosynthesis via de novo pathway (purine metabolism) in Peribacillus glennii.
